Pathway: Purine metabolism - Halobaculum roseum
KEGG pathway hre00230
Organism: Halobaculum roseum (Prokaryotes > Archaea > Methanobacteriota > Halobaculum)
Derived from the reference map by orthology, which does not show that the pathway is active here.
Class: Metabolism > Nucleotide metabolism

## De novo purine biosynthesis, PRPP + glutamine => IMP (module M00048, complete in this genome)
1. 5-Phospho-alpha-D-ribose 1-diphosphate + L-Glutamine => 5-Phosphoribosylamine. 5-Phosphoribosylamine + Diphosphate + L-Glutamate <=> L-Glutamine + 5-Phospho-alpha-D-ribose 1-diphosphate + H2O (R01072, EC 2.4.2.14). Catalysed by amidophosphoribosyltransferase: purF (K6T36_01800).
2. 5-Phosphoribosylamine => 5'-Phosphoribosylglycinamide. ATP + 5-Phosphoribosylamine + Glycine <=> ADP + Orthophosphate + 5'-Phosphoribosylglycinamide (R04144, EC 6.3.4.13). Catalysed by phosphoribosylamine---glycine ligase: K6T36_02085, purD (K6T36_04145).
3. 5'-Phosphoribosylglycinamide => 5'-Phosphoribosyl-N-formylglycinamide. 10-Formyltetrahydrofolate + 5'-Phosphoribosylglycinamide <=> Tetrahydrofolate + 5'-Phosphoribosyl-N-formylglycinamide (R04325, EC 2.1.2.2). Catalysed by phosphoribosylglycinamide/phosphoribosylaminoimidazolecarboxamide formyltransferase: purH (K6T36_00365).
4. 5'-Phosphoribosyl-N-formylglycinamide => 2-(Formamido)-N1-(5'-phosphoribosyl)acetamidine. ATP + 5'-Phosphoribosyl-N-formylglycinamide + L-Glutamine + H2O <=> ADP + Orthophosphate + 2-(Formamido)-N1-(5'-phosphoribosyl)acetamidine + L-Glutamate (R04463, EC 6.3.5.3). Catalysed by phosphoribosylformylglycinamidine synthase subunit PurS: purS (K6T36_06965); phosphoribosylformylglycinamidine synthase subunit PurQ / glutaminase: purQ (K6T36_06960); phosphoribosylformylglycinamidine synthase subunit PurL: purL (K6T36_00710).
5. 2-(Formamido)-N1-(5'-phosphoribosyl)acetamidine => Aminoimidazole ribotide. ATP + 2-(Formamido)-N1-(5'-phosphoribosyl)acetamidine <=> ADP + Orthophosphate + Aminoimidazole ribotide (R04208, EC 6.3.3.1). Catalysed by phosphoribosylformylglycinamidine cyclo-ligase: purM (K6T36_03845).
6. Aminoimidazole ribotide => 5-Carboxyamino-1-(5-phospho-D-ribosyl)imidazole. ATP + Aminoimidazole ribotide + HCO3- <=> ADP + Orthophosphate + 5-Carboxyamino-1-(5-phospho-D-ribosyl)imidazole (R07404, EC 6.3.4.18). Catalysed by 5-(carboxyamino)imidazole ribonucleotide synthase: K6T36_05900.
7. 5-Carboxyamino-1-(5-phospho-D-ribosyl)imidazole <=> 1-(5-Phospho-D-ribosyl)-5-amino-4-imidazolecarboxylate (R07405, EC 5.4.99.18). Catalysed by 5-(carboxyamino)imidazole ribonucleotide mutase: purE (K6T36_05895).
8. 1-(5-Phospho-D-ribosyl)-5-amino-4-imidazolecarboxylate <=> 1-(5'-Phosphoribosyl)-5-amino-4-(N-succinocarboxamide)-imidazole. ATP + 1-(5-Phospho-D-ribosyl)-5-amino-4-imidazolecarboxylate + L-Aspartate <=> ADP + Orthophosphate + 1-(5'-Phosphoribosyl)-5-amino-4-(N-succinocarboxamide)-imidazole (R04591, EC 6.3.2.6). Catalysed by phosphoribosylaminoimidazole-succinocarboxamide synthase: K6T36_06975.
9. 1-(5'-Phosphoribosyl)-5-amino-4-(N-succinocarboxamide)-imidazole <=> 1-(5'-Phosphoribosyl)-5-amino-4-imidazolecarboxamide. 1-(5'-Phosphoribosyl)-5-amino-4-(N-succinocarboxamide)-imidazole <=> Fumarate + 1-(5'-Phosphoribosyl)-5-amino-4-imidazolecarboxamide (R04559, EC 4.3.2.2). Catalysed by adenylosuccinate lyase: purB (K6T36_00360).
10. 1-(5'-Phosphoribosyl)-5-amino-4-imidazolecarboxamide => 1-(5'-Phosphoribosyl)-5-formamido-4-imidazolecarboxamide. 10-Formyltetrahydrofolate + 1-(5'-Phosphoribosyl)-5-amino-4-imidazolecarboxamide <=> Tetrahydrofolate + 1-(5'-Phosphoribosyl)-5-formamido-4-imidazolecarboxamide (R04560, EC 2.1.2.3). Catalysed by phosphoribosylglycinamide/phosphoribosylaminoimidazolecarboxamide formyltransferase: purH.
11. 1-(5'-Phosphoribosyl)-5-formamido-4-imidazolecarboxamide <=> IMP. IMP + H2O <=> 1-(5'-Phosphoribosyl)-5-formamido-4-imidazolecarboxamide (R01127, EC 3.5.4.10). Catalysed by IMP cyclohydrolase: K6T36_08605.

## Adenine ribonucleotide biosynthesis, IMP => ADP,ATP (module M00049, complete in this genome)
1. IMP => N6-(1,2-Dicarboxyethyl)-AMP. GTP + IMP + L-Aspartate <=> GDP + Orthophosphate + N6-(1,2-Dicarboxyethyl)-AMP (R01135, EC 6.3.4.4). Catalysed by adenylosuccinate synthase: K6T36_05695.
2. N6-(1,2-Dicarboxyethyl)-AMP => AMP. N6-(1,2-Dicarboxyethyl)-AMP <=> Fumarate + AMP (R01083, EC 4.3.2.2). Catalysed by adenylosuccinate lyase: purB.
3. AMP <=> ADP. ATP + AMP <=> 2 ADP (R00127, EC 2.7.4.3). Catalysed by adenylate kinase: K6T36_14310; adenylate kinase: K6T36_02985.
4. ADP <=> ATP. ATP + NDP <=> ADP + Nucleoside triphosphate (R00331, EC 2.7.4.6). Catalysed by nucleoside-diphosphate kinase: ndk (K6T36_01175).

## Guanine ribonucleotide biosynthesis, IMP => GDP,GTP (module M00050, partly present)
1. IMP => Xanthosine 5'-phosphate. IMP + NAD+ + H2O <=> Xanthosine 5'-phosphate + NADH + H+ (R01130, EC 1.1.1.205). Catalysed by IMP dehydrogenase: guaB (K6T36_05240).
2. Xanthosine 5'-phosphate => GMP. ATP + Xanthosine 5'-phosphate + Ammonia <=> AMP + Diphosphate + GMP (R01230, EC 6.3.5.2). Catalysed by GMP synthase (glutamine-hydrolysing): guaA (K6T36_06260), K6T36_09675, K6T36_11780, K6T36_17150. Alternatively: ATP + Xanthosine 5'-phosphate + L-Glutamine + H2O <=> AMP + Diphosphate + GMP + L-Glutamate (R01231, EC 6.3.5.2). Catalysed by GMP synthase (glutamine-hydrolysing): guaA, K6T36_09675, K6T36_11780, K6T36_17150.
3. GMP <=> GDP. Reaction R00332. No gene is listed for this step.
4. GDP <=> GTP. ATP + GDP <=> ADP + GTP (R00330, EC 2.7.4.6). Catalysed by nucleoside-diphosphate kinase: ndk.

## Deoxyribonucleotide biosynthesis, ADP/GDP/CDP/UDP => dATP/dGTP/dCTP/dUTP (module M00053, partly present)
1. ADP => dADP. dADP + Thioredoxin disulfide + H2O <=> Thioredoxin + ADP (R02017, EC 1.17.4.1). Catalysed by ribonucleoside-diphosphate reductase alpha chain: K6T36_06485.
2. dADP <=> dATP. ATP + dADP <=> ADP + dATP (R01137, EC 2.7.4.6). Catalysed by nucleoside-diphosphate kinase: ndk.
3. New starting compound: GDP => dGDP. dGDP + Thioredoxin disulfide + H2O <=> GDP + Thioredoxin (R02019, EC 1.17.4.1). Catalysed by ribonucleoside-diphosphate reductase alpha chain: K6T36_06485.
4. dGDP <=> dGTP. ATP + dGDP <=> ADP + dGTP (R01857, EC 2.7.4.6). Catalysed by nucleoside-diphosphate kinase: ndk.
5. New starting compound: CDP => dCDP. dCDP + Thioredoxin disulfide + H2O <=> Thioredoxin + CDP (R02024, EC 1.17.4.1). Catalysed by ribonucleoside-diphosphate reductase alpha chain: K6T36_06485.
6. dCDP => dCTP. ATP + dCDP <=> ADP + dCTP (R02326, EC 2.7.4.6). Catalysed by nucleoside-diphosphate kinase: ndk.
7. New starting compound: UDP => dUDP. dUDP + Thioredoxin disulfide + H2O <=> Thioredoxin + UDP (R02018, EC 1.17.4.1). Catalysed by ribonucleoside-diphosphate reductase alpha chain: K6T36_06485.
8. dUDP => dUTP. ATP + dUDP <=> ADP + dUTP (R02331, EC 2.7.4.6). Catalysed by nucleoside-diphosphate kinase: ndk.

## Further reactions
- IMP => Inosine. IMP + H2O <=> Inosine + Orthophosphate (R01126, EC 3.1.3.5). Catalysed by 5'/3'-nucleotidase: surE (K6T36_05355), surE (K6T36_08800).
- AMP => Adenosine. AMP + H2O <=> Adenosine + Orthophosphate (R00183, EC 3.1.3.5). Catalysed by 5'/3'-nucleotidase: surE.
- GMP => Guanosine. GMP + H2O <=> Guanosine + Orthophosphate (R01227, EC 3.1.3.5). Catalysed by 5'/3'-nucleotidase: surE.
- Guanosine <=> Guanine. Guanosine + Orthophosphate <=> Guanine + alpha-D-Ribose 1-phosphate (R02147, EC 2.4.2.15). Catalysed by guanosine phosphorylase: K6T36_15025.
- D-Ribose 5-phosphate => 5-Phospho-alpha-D-ribose 1-diphosphate. ATP + D-Ribose 5-phosphate <=> AMP + 5-Phospho-alpha-D-ribose 1-diphosphate (R01049, EC 2.7.6.1). Catalysed by ribose-phosphate pyrophosphokinase: prs (K6T36_10145).
- 1-(5'-Phosphoribosyl)-5-amino-4-imidazolecarboxamide <=> 5-Amino-4-imidazolecarboxyamide. 1-(5'-Phosphoribosyl)-5-amino-4-imidazolecarboxamide + Diphosphate <=> 5-Amino-4-imidazolecarboxyamide + 5-Phospho-alpha-D-ribose 1-diphosphate (R04378, EC 2.4.2.7). Catalysed by adenine phosphoribosyltransferase: K6T36_00515.
- Adenine => Hypoxanthine. Adenine + H2O <=> Hypoxanthine + Ammonia (R01244, EC 3.5.4.2). Catalysed by adenine deaminase: K6T36_15255.
- dAMP <=> dADP. ATP + dAMP <=> ADP + dADP (R01547, EC 2.7.4.3). Catalysed by adenylate kinase: K6T36_14310; adenylate kinase: K6T36_02985.
- dAMP <=> Deoxyadenosine. dAMP + H2O <=> Deoxyadenosine + Orthophosphate (R02088, EC 3.1.3.5). Catalysed by 5'/3'-nucleotidase: surE.
- AMP <=> Adenine. AMP + Diphosphate <=> Adenine + 5-Phospho-alpha-D-ribose 1-diphosphate (R00190, EC 2.4.2.7). Catalysed by adenine phosphoribosyltransferase: K6T36_00515.
- Xanthosine 5'-phosphate => Xanthosine. Xanthosine 5'-phosphate + H2O <=> Xanthosine + Orthophosphate (R02719, EC 3.1.3.5). Catalysed by 5'/3'-nucleotidase: surE.
- ADP => P1,P4-Bis(5'-adenosyl)tetraphosphate. ADP + ATP <=> Orthophosphate + P1,P4-Bis(5'-adenosyl)tetraphosphate (R00126, EC 2.7.7.53). Catalysed by ATP adenylyltransferase: K6T36_15010.
- ATP => 3',5'-Cyclic AMP. ATP <=> 3',5'-Cyclic AMP + Diphosphate (R00089, EC 4.6.1.1). Catalysed by adenylate cyclase, class 2: cyaB (K6T36_04175).
- dGTP => dGMP. dGTP + H2O <=> dGMP + Diphosphate (R01855, EC 3.6.1.-). Catalysed by XTP/dITP diphosphohydrolase: K6T36_07645.
- dGMP <=> Deoxyguanosine. dGMP + H2O <=> Deoxyguanosine + Orthophosphate (R01968, EC 3.1.3.5). Catalysed by 5'/3'-nucleotidase: surE.
- N6-Succino-2-amino-2'-deoxyadenylate => dZMP. N6-Succino-2-amino-2'-deoxyadenylate <=> dZMP + Fumarate (R12851, EC 4.3.2.2). Catalysed by adenylosuccinate lyase: purB.
- dZDP => dZTP. dZDP + ATP <=> dZTP + ADP (R12853, EC 2.7.4.6). Catalysed by nucleoside-diphosphate kinase: ndk.
- GTP => 3',5'-Cyclic GMP. GTP <=> 3',5'-Cyclic GMP + Diphosphate (R00434, EC 4.6.1.1). Catalysed by adenylate cyclase, class 2: cyaB.
- ITP => IDP. ITP + H2O <=> IDP + Orthophosphate (R00719, EC 3.6.1.73). Catalysed by inosine/xanthosine triphosphatase: K6T36_13700.
- IDP <=> ITP. ATP + IDP <=> ADP + ITP (R00722, EC 2.7.4.6). Catalysed by nucleoside-diphosphate kinase: ndk.
- ITP => IMP. ITP + H2O <=> IMP + Diphosphate (R00720, EC 3.6.1.66). Catalysed by XTP/dITP diphosphohydrolase: K6T36_07645.
- ADP-ribose => D-Ribose 5-phosphate. ADP-ribose + H2O <=> AMP + D-Ribose 5-phosphate (R01054, EC 3.6.1.13, 3.6.1.-). Catalysed by ADP-ribose diphosphatase: K6T36_07145, K6T36_07715.
- alpha-D-Ribose 1-phosphate <=> D-Ribose 5-phosphate (R01057, EC 5.4.2.2, 5.4.2.7). Catalysed by phosphomannomutase / phosphoglucomutase: glmM (K6T36_09030); phosphopentomutase: K6T36_05485.
- XTP => Xanthosine 5'-phosphate. XTP + H2O <=> Xanthosine 5'-phosphate + Diphosphate (R02720, EC 3.6.1.66). Catalysed by XTP/dITP diphosphohydrolase: K6T36_07645.
- dIDP <=> dITP. ATP + dIDP <=> ADP + dITP (R03530, EC 2.7.4.6). Catalysed by nucleoside-diphosphate kinase: ndk.
- dITP => 2'-Deoxyinosine 5'-phosphate. dITP + H2O <=> 2'-Deoxyinosine 5'-phosphate + Diphosphate (R03531, EC 3.6.1.66). Catalysed by XTP/dITP diphosphohydrolase: K6T36_07645.
- 3'-AMP => Adenosine. 3'-AMP + H2O <=> Adenosine + Orthophosphate (R01562, EC 3.1.3.6). Catalysed by 5'/3'-nucleotidase: surE.
- Guanosine 3'-phosphate => Guanosine. Guanosine 3'-phosphate + H2O <=> Guanosine + Orthophosphate (R02148, EC 3.1.3.6). Catalysed by 5'/3'-nucleotidase: surE.
- Adenylyl sulfate => P1,P4-Bis(5'-adenosyl)tetraphosphate. Adenylyl sulfate + ATP <=> Sulfate + P1,P4-Bis(5'-adenosyl)tetraphosphate (R01618, EC 2.7.7.53). Catalysed by ATP adenylyltransferase: K6T36_15010.

## Modules complete in this genome
- De novo purine biosynthesis, PRPP + glutamine => IMP (M00048)
- Adenine ribonucleotide biosynthesis, IMP => ADP,ATP (M00049)
- PRPP biosynthesis, ribose-5P => PRPP (M00005)
- Pentose bisphosphate pathway (nucleoside degradation), archaea, nucleoside/NMP => 3-PGA/glycerone phosphate (M00968)
